Organism: Canis lupus familiaris

Receptors in cell-cell communication lists:
EGFR: listed by ConnectomeDB2025; inferred from the human pair; PMID 10085134, 2466334

Ligand: AREG